iso-bile acids biosynthesis II in Minicystis rosea
Subsystem of Minicystis-rosea (paromita98/RECONSTRUCTION-OF-GENOME-SCALE-METABOLIC-MODEL), a genome-scale metabolic model of Minicystis rosea. It holds 4 reactions.

reaction | equation | compartment | EC | gene rule | PMID
rxn23106_c0: lithocholate dehydrogenase | NADP + Lithocholate <-> H+ + NADPH + 3-Oxo-5beta-cholanate | cytosol | 1.1.1.392 | - | -
rxn42689_c0: 3beta-hydroxycholanate 3-dehydrogenase (NADP+) forming isoLCA | NADP + Isolithocholate <-> H+ + NADPH + 3-Oxo-5beta-cholanate | cytosol | 1.1.1.393 | - | -
rxn44816_c0: 3alpha-hydroxycholanate dehydrogenase (NADP+) utilizing DCA | NADP + Deoxycholate <-> H+ + NADPH + (5beta,12alpha)-12-hydroxy-3-oxocholan-24-oate | cytosol | 1.1.1.392 | - | -
rxn48035_c0: 3beta-hydroxycholanate 3-dehydrogenase (NADP+) forming isoDCA | NADP + 3beta,12alpha-dihydroxy-5beta-cholan-24-oate <-> H+ + NADPH + (5beta,12alpha)-12-hydroxy-3-oxocholan-24-oate | cytosol | 1.1.1.393 | - | -